GMP biosynthesis in Paenibacillus pasadenensis

Class: Purine metabolism. Proteins placed by automatic annotation (unreviewed entries).

Sub-pathway: GMP from XMP (L-Gln route)
Step 1 of 1: GMP synthase (glutamine-hydrolyzing) (EC 6.3.5.2). Genes: guaA (B8V81_1920, A0A2N5NBH0)
  XMP + L-glutamine + ATP + H2O = GMP + L-glutamate + AMP + diphosphate + 2 H(+) [RHEA:11680]
